A KEGG organism pathway
Organism: Mycolicibacterium holsaticum (Prokaryotes > Bacteria > Actinomycetota > Mycolicibacterium)
Derived from the reference map by orthology, which does not show that the pathway is active here.
Only part of this genome's gene assignments is listed here.

Reactions
L-Glutamate => gamma-L-Glutamyl-L-cysteine. ATP + L-Glutamate + L-Cysteine <=> ADP + Orthophosphate + gamma-L-Glutamyl-L-cysteine (R00894, EC 6.3.2.2). Catalysed by glutamate---cysteine ligase: egtA (K3U96_02210); glutamate---cysteine ligase / carboxylate-amine ligase: K3U96_04705.
Glutathione => Glutathione disulfide. Hydrogen peroxide + 2 Glutathione <=> Glutathione disulfide + 2 H2O (R00274, EC 1.11.1.9). Catalysed by glutathione peroxidase: K3U96_03865.
Cys-Gly => Glycine + L-Cysteine. Cys-Gly + H2O <=> L-Cysteine + Glycine (R00899, EC 3.4.11.2). Catalysed by aminopeptidase N: pepN (K3U96_09235).
R-S-Cysteinylglycine => S-Substituted L-cysteine + Glycine. R-S-Cysteinylglycine + H2O <=> S-Substituted L-cysteine + Glycine (R04951, EC 3.4.11.2). Catalysed by aminopeptidase N: pepN.
NADP+ => NADPH. 6-Phospho-D-gluconate + NADP+ <=> D-Ribulose 5-phosphate + CO2 + NADPH + H+ (R01528, EC 1.1.1.44). Catalysed by 6-phosphogluconate dehydrogenase: gnd (K3U96_05470), gndA (K3U96_12740), gnd (K3U96_26790).
NADP+ => NADPH. beta-D-Glucose 6-phosphate + NADP+ <=> D-Glucono-1,5-lactone 6-phosphate + NADPH + H+ (R02736, EC 1.1.1.363, 1.1.1.49). Catalysed by glucose-6-phosphate 1-dehydrogenase: zwf (K3U96_05475), zwf (K3U96_14255).

This pathway is Glutathione metabolism - Mycolicibacterium holsaticum.
KEGG pathway mhol00480
Class: Metabolism > Metabolism of other amino acids
